Pathway: Glycine, serine and threonine metabolism - Pseudomonas gorinensis
KEGG pathway psk00260
Organism: Pseudomonas gorinensis (Prokaryotes > Bacteria > other Gammaproteobacteria > Pseudomonas)
Genes are placed on KEGG's reference pathway by orthology. The organism may not use every step.
Only part of this genome's gene assignments is listed here.
Class: Metabolism > Amino acid metabolism

[Betaine degradation, bacteria, betaine => pyruvate (module M00975, complete in this genome)]
1. Betaine => N,N-Dimethylglycine. Betaine + NADH + H+ + Oxygen <=> N,N-Dimethylglycine + NAD+ + Formaldehyde + H2O (R13016, EC 1.14.13.251). Catalysed by glycine betaine monooxygenase A: U771_29240; glycine betaine monooxygenase B: U771_29235.
2. N,N-Dimethylglycine => Sarcosine. N,N-Dimethylglycine + 2 Oxidized ferredoxin + H2O <=> Sarcosine + Formaldehyde + 2 Reduced ferredoxin + 2 H+ (R13028, EC 1.5.7.3). Catalysed by N,N-dimethylglycine/sarcosine dehydrogenase: U771_29330; N,N-dimethylglycine/sarcosine dehydrogenase ferredoxin subunit: U771_29325.
3. Sarcosine => Glycine. Sarcosine + H2O + Oxygen <=> Glycine + Formaldehyde + Hydrogen peroxide (R00610, EC 1.5.3.1). Catalysed by sarcosine oxidase, subunit alpha: U771_12045, U771_29190; sarcosine oxidase, subunit beta: U771_12055, U771_29200; sarcosine oxidase, subunit delta: U771_12050, U771_29195; sarcosine oxidase, subunit gamma: U771_12040, U771_29185. Alternatively: Sarcosine + Tetrahydrofolate + Oxygen <=> Glycine + 5,10-Methylenetetrahydrofolate + Hydrogen peroxide (R12967, EC 1.5.3.24). Catalysed by sarcosine oxidase, subunit alpha: U771_12045, U771_29190; sarcosine oxidase, subunit beta: U771_12055, U771_29200; sarcosine oxidase, subunit delta: U771_12050, U771_29195; sarcosine oxidase, subunit gamma: U771_12040, U771_29185. Alternatively: Sarcosine + 2 Oxidized ferredoxin + H2O <=> Glycine + Formaldehyde + 2 Reduced ferredoxin + 2 H+ (R13029, EC 1.5.7.3). Catalysed by N,N-dimethylglycine/sarcosine dehydrogenase: U771_29330; N,N-dimethylglycine/sarcosine dehydrogenase ferredoxin subunit: U771_29325.
4. Glycine <=> L-Serine. 5,10-Methylenetetrahydrofolate + Glycine + H2O <=> Tetrahydrofolate + L-Serine (R00945, EC 2.1.2.1). Catalysed by glycine hydroxymethyltransferase: U771_27445, U771_29205.
5. L-Serine => Pyruvate. L-Serine <=> Pyruvate + Ammonia (R00220, EC 4.3.1.17, 4.3.1.19). Catalysed by L-serine dehydratase: U771_25395, U771_29400; threonine dehydratase: U771_14505, U771_30125.

[Threonine biosynthesis, aspartate => homoserine => threonine (module M00018, complete in this genome)]
1. L-Aspartate => 4-Phospho-L-aspartate. ATP + L-Aspartate <=> ADP + 4-Phospho-L-aspartate (R00480, EC 2.7.2.4). Catalysed by aspartate kinase: U771_24685.
2. 4-Phospho-L-aspartate => L-Aspartate 4-semialdehyde. L-Aspartate 4-semialdehyde + Orthophosphate + NADP+ <=> 4-Phospho-L-aspartate + NADPH + H+ (R02291, EC 1.2.1.11). Catalysed by aspartate-semialdehyde dehydrogenase: U771_21945.
3. L-Aspartate 4-semialdehyde <=> L-Homoserine. L-Homoserine + NAD+ <=> L-Aspartate 4-semialdehyde + NADH + H+ (R01773, EC 1.1.1.3). Catalysed by homoserine dehydrogenase: U771_25955. Alternatively: L-Homoserine + NADP+ <=> L-Aspartate 4-semialdehyde + NADPH + H+ (R01775, EC 1.1.1.3). Catalysed by homoserine dehydrogenase: U771_25955.
4. L-Homoserine => O-Phospho-L-homoserine. ATP + L-Homoserine <=> ADP + O-Phospho-L-homoserine (R01771, EC 2.7.1.39). Catalysed by phosphoserine / homoserine phosphotransferase: thrH (U771_24125); homoserine kinase type II: U771_00605.
5. O-Phospho-L-homoserine => L-Threonine. O-Phospho-L-homoserine + H2O <=> L-Threonine + Orthophosphate (R01466, EC 4.2.3.1). Catalysed by threonine synthase: U771_25950.

[Serine biosynthesis, glycerate-3P => serine (module M00020, complete in this genome)]
1. 3-Phospho-D-glycerate <=> 3-Phosphonooxypyruvate. 3-Phospho-D-glycerate + NAD+ <=> 3-Phosphonooxypyruvate + NADH + H+ (R01513, EC 1.1.1.95). Catalysed by D-3-phosphoglycerate dehydrogenase / 2-oxoglutarate reductase: U771_30155.
2. 3-Phosphonooxypyruvate <=> O-Phospho-L-serine. O-Phospho-L-serine + 2-Oxoglutarate <=> 3-Phosphonooxypyruvate + L-Glutamate (R04173, EC 2.6.1.52). Catalysed by phosphoserine aminotransferase: U771_09275.
3. O-Phospho-L-serine => L-Serine. O-Phospho-L-serine + H2O <=> L-Serine + Orthophosphate (R00582, EC 3.1.3.3). Catalysed by phosphoserine phosphatase: U771_02950, U771_05475; phosphoserine / homoserine phosphotransferase: thrH.

[Betaine biosynthesis, choline => betaine (module M00555, complete in this genome)]
1. Choline => Betaine aldehyde. Choline + Acceptor <=> Betaine aldehyde + Reduced acceptor (R01025, EC 1.1.99.1). Catalysed by choline dehydrogenase: U771_29435.
2. Betaine aldehyde => Betaine. Betaine aldehyde + NAD+ + H2O <=> Betaine + NADH + 2 H+ (R02565, EC 1.2.1.8). Catalysed by betaine-aldehyde dehydrogenase: U771_08635, U771_29430. Alternatively: Betaine aldehyde + NADP+ + H2O <=> Betaine + NADPH + 2 H+ (R02566, EC 1.2.1.8). Catalysed by betaine-aldehyde dehydrogenase: U771_08635, U771_29430.

[Glycine cleavage system (module M00621, complete in this genome)]
1. Glycine + Lipoylprotein <=> [Protein]-S8-aminomethyldihydrolipoyllysine + CO2 (R03425, EC 1.4.4.2). Catalysed by glycine cleavage system P protein (glycine dehydrogenase): U771_25390.
2. [Protein]-S8-aminomethyldihydrolipoyllysine + Tetrahydrofolate <=> Dihydrolipoylprotein + 5,10-Methylenetetrahydrofolate + Ammonia (R04125, EC 2.1.2.10). Catalysed by glycine cleavage system T protein (aminomethyltransferase): U771_12120, U771_12135, gcvT (U771_25400), gcvT (U771_30365).
3. Dihydrolipoylprotein => Lipoylprotein. Dihydrolipoylprotein + NAD+ <=> Lipoylprotein + NADH + H+ (R03815, EC 1.8.1.4). Catalysed by dihydrolipoyl dehydrogenase: U771_10085, U771_21025.
4. From the substrate of step 2: Glycine + Tetrahydrofolate => Ammonia + 5,10-Methylenetetrahydrofolate. Glycine + Tetrahydrofolate + NAD+ <=> 5,10-Methylenetetrahydrofolate + Ammonia + CO2 + NADH + H+ (R01221, EC 1.4.1.27). Catalysed by glycine cleavage system P protein (glycine dehydrogenase): U771_25390; dihydrolipoyl dehydrogenase: U771_10085, U771_21025; glycine cleavage system T protein (aminomethyltransferase): U771_12120, U771_12135, gcvT; glycine cleavage system H protein: U771_25385, U771_30360.

[Cysteine biosynthesis, homocysteine + serine => cysteine (module M00338, complete in this genome)]
1. L-Serine + L-Homocysteine => L-Cystathionine. L-Serine + L-Homocysteine <=> L-Cystathionine + H2O (R01290, EC 4.2.1.22). Catalysed by cystathionine beta-synthase: U771_18060.
2. L-Cystathionine <=> L-Cysteine. L-Cystathionine + H2O <=> L-Cysteine + Ammonia + 2-Oxobutanoate (R01001, EC 4.4.1.1). Catalysed by cystathionine gamma-lyase: U771_18065.

[Further reactions]
L-Aspartate 4-semialdehyde => L-2,4-Diaminobutanoate. L-Glutamate + L-Aspartate 4-semialdehyde <=> 2-Oxoglutarate + L-2,4-Diaminobutanoate (R06977, EC 2.6.1.76). Catalysed by diaminobutyrate-2-oxoglutarate transaminase: U771_22810.
L-Threonine <=> Glycine. L-Threonine <=> Glycine + Acetaldehyde (R00751, EC 4.1.2.48). Catalysed by threonine aldolase: U771_24695, U771_29215.
Aminoacetone => Methylglyoxal. Aminoacetone + H2O + Oxygen <=> Methylglyoxal + Ammonia + Hydrogen peroxide (R02529, EC 1.4.3.4). Catalysed by monoamine oxidase: U771_21330.
Glycine <=> L-Allothreonine. L-Allothreonine <=> Glycine + Acetaldehyde (R06171, EC 4.1.2.48). Catalysed by threonine aldolase: U771_24695, U771_29215.
L-Threonine => 2-Oxobutanoate. L-Threonine <=> 2-Oxobutanoate + Ammonia (R00996, EC 4.3.1.19). Catalysed by threonine dehydratase: U771_14505, U771_30125.
L-Serine <=> D-Serine (R00589, EC 5.1.1.10). Catalysed by amino-acid racemase: U771_15710.
D-Serine <=> Pyruvate. D-Serine <=> Pyruvate + Ammonia (R00221, EC 4.3.1.18). Catalysed by D-serine dehydratase: U771_14195.
L-Serine => L-Cysteine. L-Serine + Hydrogen sulfide <=> L-Cysteine + H2O (R00891, EC 4.2.1.22). Catalysed by cystathionine beta-synthase: U771_18060.
L-Serine => Phosphatidylserine. CDP-diacylglycerol + L-Serine <=> CMP + Phosphatidylserine (R01800, EC 2.7.8.8). Catalysed by CDP-diacylglycerol---serine O-phosphatidyltransferase: U771_15370; CDP-diacylglycerol---serine O-phosphatidyltransferase: U771_26925.
L-Serine => L-Tryptophan. L-Serine + Indoleglycerol phosphate <=> L-Tryptophan + D-Glyceraldehyde 3-phosphate + H2O (R02722, EC 4.2.1.20). Catalysed by tryptophan synthase alpha chain: trpA (U771_00390); tryptophan synthase beta chain: U771_00395.
D-Glycerate <=> Hydroxypyruvate. D-Glycerate + NAD+ <=> Hydroxypyruvate + NADH + H+ (R01388, EC 1.1.1.29, 1.1.1.81). Catalysed by glycerate dehydrogenase: U771_05795; glyoxylate/hydroxypyruvate/2-ketogluconate reductase: U771_06000; glyoxylate/hydroxypyruvate reductase: U771_11525.
D-Glycerate <=> Hydroxypyruvate. D-Glycerate + NADP+ <=> Hydroxypyruvate + NADPH + H+ (R01392, EC 1.1.1.79, 1.1.1.81). Catalysed by glyoxylate/hydroxypyruvate/2-ketogluconate reductase: U771_06000; glyoxylate/hydroxypyruvate reductase: U771_11525.
D-Glycerate => 2-Phospho-D-glycerate. D-Glycerate + ATP <=> 2-Phospho-D-glycerate + ADP (R08572, EC 2.7.1.165). Catalysed by glycerate 2-kinase: U771_15700; glycerate 2-kinase: U771_09950.
2-Phospho-D-glycerate <=> 3-Phospho-D-glycerate (R01518, EC 5.4.2.12). Catalysed by 2,3-bisphosphoglycerate-independent phosphoglycerate mutase: U771_02030.

[Modules complete in this genome]
Serine biosynthesis, glycerate-3P => serine (M00020)
Cysteine biosynthesis, homocysteine + serine => cysteine (M00338)
Threonine biosynthesis, aspartate => homoserine => threonine (M00018)
Betaine biosynthesis, choline => betaine (M00555)
Glycine cleavage system (M00621)
Betaine degradation, bacteria, betaine => pyruvate (M00975)
